A KEGG organism pathway
Organism: Actimicrobium sp. CCC2.4 (Prokaryotes > Bacteria > Betaproteobacteria > Actimicrobium)
Derived from the reference map by orthology, which does not show that the pathway is active here.

Reactions:
* Formamide => Ammonia. Formamide + H2O <=> Formate + Ammonia (R00524, EC 3.5.1.49). Catalysed by formamidase: RHM62_04700.
* L-Asparagine => L-Aspartate. L-Asparagine + H2O <=> L-Aspartate + Ammonia (R00485, EC 3.5.1.1). Catalysed by L-asparaginase: RHM62_01745.
* 3-Cyano-L-alanine => gamma-Glutamyl-beta-cyanoalanine. 3-Cyano-L-alanine + L-Glutamate <=> gamma-Glutamyl-beta-cyanoalanine + H2O (R03970, EC 2.3.2.2). Catalysed by gamma-glutamyltranspeptidase / glutathione hydrolase: RHM62_11360, RHM62_16300, ggt (RHM62_17370).
* 3-Aminopropiononitrile => gamma-Glutamyl-beta-aminopropiononitrile. 3-Aminopropiononitrile + L-Glutamate <=> gamma-Glutamyl-beta-aminopropiononitrile + H2O (R03971, EC 2.3.2.2). Catalysed by gamma-glutamyltranspeptidase / glutathione hydrolase: RHM62_11360, RHM62_16300, ggt.
* Glycine <=> L-Serine. 5,10-Methylenetetrahydrofolate + Glycine + H2O <=> Tetrahydrofolate + L-Serine (R00945, EC 2.1.2.1). Catalysed by glycine hydroxymethyltransferase: glyA (RHM62_17940).

The pathway described above: Cyanoamino acid metabolism - Actimicrobium sp. CCC2.4
KEGG pathway actb00460
Class: Metabolism > Metabolism of other amino acids
